One subsystem of Gut microbiome atlas model msp_0291, a genome-scale metabolic model of unclassified Ruminococcaceae (metagenomic species pangenome msp_0291): 4 reactions.
The model file names no subsystems; reactions are grouped by the subsystem or pathway that their identifiers have in BiGG, VMH, KEGG or MetaCyc, so a group may be only a fragment of its pathway.

reaction | equation | compartment | EC | gene rule | PMID
ATP:D-fructose-6-phosphate 1-phosphotransferase | ATP + D-fructose-6-phosphate => ADP + D-fructose-1,6-bisphosphate | cytosol | 2.7.1.11 | - | -
D-Fructose-1,6-bisphosphate D-glyceraldehyde-3-phosphate-lyase | D-fructose-1,6-bisphosphate <=> Glycerone-phosphate + Glyceraldehyde3-phosphate | cytosol | 4.1.2.13 | - | -
Hydrogen:(acceptor) oxidoreductase | Coenzyme F420 + H2 => Reduced coenzyme F420 | cytosol | 1.12.98.1 | - | -
carbon-monoxide,water:ferredoxin oxidoreductase | H2O + CO + Oxidizedferredoxin <=> CO2 + 3 H+ + Reducedferredoxin | cytosol | 1.2.7.4 | - | -

Subsystem: Methane metabolism